Glycine biosynthesis in Pantoea coffeiphila

Class: Amino-acid biosynthesis. Proteins placed by automatic annotation (unreviewed entries).

Sub-pathway: glycine from L-serine
Step 1 of 1: glycine hydroxymethyltransferase (EC 2.1.2.1). Genes: glyA (CQW29_13270, A0A2S9IB21)
  (6R)-5,10-methylene-5,6,7,8-tetrahydrofolate + glycine + H2O = (6S)-5,6,7,8-tetrahydrofolate + L-serine [RHEA:15481]
